# Glycine, serine and threonine metabolism - Eucalyptus grandis (rose gum)
KEGG pathway egr00260
Organism: Eucalyptus grandis (rose gum) (Eukaryotes > Plants > Eudicots > Myrtle family)
Projected from a reference pathway through KEGG orthologs, so not all of it need apply to this organism.
Class: Metabolism > Amino acid metabolism

[Threonine biosynthesis, aspartate => homoserine => threonine (module M00018, complete in this genome)]
1) L-Aspartate => 4-Phospho-L-aspartate. ATP + L-Aspartate <=> ADP + 4-Phospho-L-aspartate (R00480, EC 2.7.2.4). Catalysed by aspartate kinase: 104419106; bifunctional aspartokinase / homoserine dehydrogenase 1: 104449803.
2) 4-Phospho-L-aspartate => L-Aspartate 4-semialdehyde. L-Aspartate 4-semialdehyde + Orthophosphate + NADP+ <=> 4-Phospho-L-aspartate + NADPH + H+ (R02291, EC 1.2.1.11). Catalysed by aspartate-semialdehyde dehydrogenase: 104433627.
3) L-Aspartate 4-semialdehyde <=> L-Homoserine. L-Homoserine + NAD+ <=> L-Aspartate 4-semialdehyde + NADH + H+ (R01773, EC 1.1.1.3). Catalysed by bifunctional aspartokinase / homoserine dehydrogenase 1: 104449803. Alternatively: L-Homoserine + NADP+ <=> L-Aspartate 4-semialdehyde + NADPH + H+ (R01775, EC 1.1.1.3). Catalysed by bifunctional aspartokinase / homoserine dehydrogenase 1: 104449803.
4) L-Homoserine => O-Phospho-L-homoserine. ATP + L-Homoserine <=> ADP + O-Phospho-L-homoserine (R01771, EC 2.7.1.39). Catalysed by homoserine kinase: 104419045.
5) O-Phospho-L-homoserine => L-Threonine. O-Phospho-L-homoserine + H2O <=> L-Threonine + Orthophosphate (R01466, EC 4.2.3.1). Catalysed by threonine synthase: 104436444.

[Serine biosynthesis, glycerate-3P => serine (module M00020, complete in this genome)]
1) 3-Phospho-D-glycerate <=> 3-Phosphonooxypyruvate. 3-Phospho-D-glycerate + NAD+ <=> 3-Phosphonooxypyruvate + NADH + H+ (R01513, EC 1.1.1.95). Catalysed by D-3-phosphoglycerate dehydrogenase / 2-oxoglutarate reductase: 104417281, 104414620, 104450667, 104455300, 104455301, 104449295, 104440082, 120295758.
2) 3-Phosphonooxypyruvate <=> O-Phospho-L-serine. O-Phospho-L-serine + 2-Oxoglutarate <=> 3-Phosphonooxypyruvate + L-Glutamate (R04173, EC 2.6.1.52). Catalysed by phosphoserine aminotransferase: 104419582, 120288289.
3) O-Phospho-L-serine => L-Serine. O-Phospho-L-serine + H2O <=> L-Serine + Orthophosphate (R00582, EC 3.1.3.3). Catalysed by phosphoserine phosphatase: 104426019, 120289527.

[Betaine biosynthesis, choline => betaine (module M00555, complete in this genome)]
1) Choline => Betaine aldehyde. Choline + Oxygen + 2 Reduced ferredoxin + 2 H+ <=> Betaine aldehyde + 2 H2O + 2 Oxidized ferredoxin (R07409, EC 1.14.15.7). Catalysed by choline monooxygenase: 104435907.
2) Betaine aldehyde => Betaine. Betaine aldehyde + NAD+ + H2O <=> Betaine + NADH + 2 H+ (R02565, EC 1.2.1.8). Catalysed by betaine-aldehyde dehydrogenase: 104418263; aldehyde dehydrogenase family 7 member A1: 104450978. Alternatively: Betaine aldehyde + NADP+ + H2O <=> Betaine + NADPH + 2 H+ (R02566, EC 1.2.1.8). Catalysed by betaine-aldehyde dehydrogenase: 104418263; aldehyde dehydrogenase family 7 member A1: 104450978.

[Glycine cleavage system (module M00621, complete in this genome)]
1) Glycine + Lipoylprotein <=> [Protein]-S8-aminomethyldihydrolipoyllysine + CO2 (R03425, EC 1.4.4.2). Catalysed by glycine cleavage system P protein (glycine dehydrogenase): 104437845, 104436298.
2) [Protein]-S8-aminomethyldihydrolipoyllysine + Tetrahydrofolate <=> Dihydrolipoylprotein + 5,10-Methylenetetrahydrofolate + Ammonia (R04125, EC 2.1.2.10). Catalysed by glycine cleavage system T protein (aminomethyltransferase): 104431073, 120286108.
3) Dihydrolipoylprotein => Lipoylprotein. Dihydrolipoylprotein + NAD+ <=> Lipoylprotein + NADH + H+ (R03815, EC 1.8.1.4). Catalysed by dihydrolipoyl dehydrogenase: 104450230, 104415266.
4) From the substrate of step 2: Glycine + Tetrahydrofolate => Ammonia + 5,10-Methylenetetrahydrofolate. Glycine + Tetrahydrofolate + NAD+ <=> 5,10-Methylenetetrahydrofolate + Ammonia + CO2 + NADH + H+ (R01221, EC 1.4.1.27). Catalysed by glycine cleavage system P protein (glycine dehydrogenase): 104437845, 104436298; dihydrolipoyl dehydrogenase: 104450230, 104415266; glycine cleavage system T protein (aminomethyltransferase): 104431073, 120286108; glycine cleavage system H protein: 104445792, 104442003, 104441202.

[Betaine degradation, bacteria, betaine => pyruvate (module M00975, partly present)]
1) Betaine => N,N-Dimethylglycine. Reaction R13016. No gene is listed for this step.
2) N,N-Dimethylglycine => Sarcosine. Reaction R01564 or R01565 or R13028. No gene is listed for this step.
3) Sarcosine => Glycine. Sarcosine + H2O + Oxygen <=> Glycine + Formaldehyde + Hydrogen peroxide (R00610, EC 1.5.3.1). Catalysed by sarcosine oxidase / L-pipecolate oxidase: 104438385, 104438387, 104438386, 120292246.
4) Glycine <=> L-Serine. 5,10-Methylenetetrahydrofolate + Glycine + H2O <=> Tetrahydrofolate + L-Serine (R00945, EC 2.1.2.1). Catalysed by glycine hydroxymethyltransferase: 104414282, 104446031, 104450457, 104430164, 104418352, 104419975, 120288030.
5) L-Serine => Pyruvate. L-Serine <=> Pyruvate + Ammonia (R00220, EC 4.3.1.19). Catalysed by threonine dehydratase: 104456072.

[Further reactions]
- L-Threonine <=> Glycine. L-Threonine <=> Glycine + Acetaldehyde (R00751, EC 4.1.2.48). Catalysed by threonine aldolase: 104415370.
- Aminoacetone => Methylglyoxal. Aminoacetone + H2O + Oxygen <=> Methylglyoxal + Ammonia + Hydrogen peroxide (R02529, EC 1.4.3.21). Catalysed by primary-amine oxidase: 104417758, 104433510, 104417376, 104414845, 104414846, 104417377, 104414847, 104443155, 104441862.
- Glycine <=> Glyoxylate. Glycine + 2-Oxoglutarate <=> Glyoxylate + L-Glutamate (R00372, EC 2.6.1.44). Catalysed by alanine-glyoxylate transaminase / (R)-3-amino-2-methylpropionate-pyruvate transaminase: 104415816, 104425091; alanine-glyoxylate transaminase / serine-glyoxylate transaminase / serine-pyruvate transaminase: 104433868.
- Glycine <=> L-Allothreonine. L-Allothreonine <=> Glycine + Acetaldehyde (R06171, EC 4.1.2.48). Catalysed by threonine aldolase: 104415370.
- L-Threonine => 2-Oxobutanoate. L-Threonine <=> 2-Oxobutanoate + Ammonia (R00996, EC 4.3.1.19). Catalysed by threonine dehydratase: 104456072.
- L-Serine <=> Hydroxypyruvate. L-Serine + Pyruvate <=> Hydroxypyruvate + L-Alanine (R00585, EC 2.6.1.51). Catalysed by alanine-glyoxylate transaminase / serine-glyoxylate transaminase / serine-pyruvate transaminase: 104433868.
- L-Serine <=> Glycine. L-Serine + Glyoxylate <=> Hydroxypyruvate + Glycine (R00588, EC 2.6.1.45). Catalysed by alanine-glyoxylate transaminase / serine-glyoxylate transaminase / serine-pyruvate transaminase: 104433868.
- L-Serine <=> D-Serine (R00589, EC 5.1.1.18). Catalysed by serine racemase: 104441764.
- L-Serine => L-Tryptophan. L-Serine + Indoleglycerol phosphate <=> L-Tryptophan + D-Glyceraldehyde 3-phosphate + H2O (R02722, EC 4.2.1.20). Catalysed by tryptophan synthase alpha chain: 104452993; tryptophan synthase beta chain: 104441386, 104442906, 104442907, 104442908; tryptophan synthase beta chain: 104422074.
- D-Glycerate <=> Hydroxypyruvate. D-Glycerate + NAD+ <=> Hydroxypyruvate + NADH + H+ (R01388, EC 1.1.1.29, 1.1.1.81). Catalysed by glycerate dehydrogenase: 104418951; glyoxylate/hydroxypyruvate reductase: 104444305, 104449883.
- D-Glycerate <=> Hydroxypyruvate. D-Glycerate + NADP+ <=> Hydroxypyruvate + NADPH + H+ (R01392, EC 1.1.1.79, 1.1.1.81). Catalysed by glyoxylate/hydroxypyruvate reductase: 104444305, 104449883.
- D-Glycerate => 3-Phospho-D-glycerate. ATP + D-Glycerate <=> ADP + 3-Phospho-D-glycerate (R01514, EC 2.7.1.31). Catalysed by D-glycerate 3-kinase: 104449492.
- 2-Phospho-D-glycerate <=> 3-Phospho-D-glycerate (R01518, EC 5.4.2.11, 5.4.2.12). Catalysed by 2,3-bisphosphoglycerate-dependent phosphoglycerate mutase: 104449387, 104448078; 2,3-bisphosphoglycerate-independent phosphoglycerate mutase: 104433381, 104425144; 2,3-bisphosphoglycerate-dependent phosphoglycerate mutase: 104418593, 104418594, 104418596, 104418591, 104418589, 104420444, 108955307, 104418595, 104418592, 120285952, 120288460.

[Modules complete in this genome]
- Serine biosynthesis, glycerate-3P => serine (M00020)
- Threonine biosynthesis, aspartate => homoserine => threonine (M00018)
- Betaine biosynthesis, choline => betaine (M00555)
- Glycine cleavage system (M00621)
